# D-Amino acid metabolism - Clostridium cochlearium
KEGG pathway ccoh00470
Organism: Clostridium cochlearium (Prokaryotes > Bacteria > Clostridia > Clostridium)
The steps and any description are KEGG's general ones. This genome's genes are matched to them by orthology.
Class: Metabolism > Metabolism of other amino acids

Reactions
- L-Histidine <=> D-Histidine (R12313, EC 5.1.1.24). Catalysed by histidine racemase: SAMEA4530647_1986.
- L-Alanine <=> D-Alanine (R00401, EC 5.1.1.1). Catalysed by alanine racemase: alr (SAMEA4530647_2212).
- D-Alanine => D-Alanyl-D-alanine. ATP + 2 D-Alanine <=> ADP + Orthophosphate + D-Alanyl-D-alanine (R01150, EC 6.3.2.4). Catalysed by D-alanine-D-alanine ligase: ddl_1 (SAMEA4530647_0149), ddl_2 (SAMEA4530647_0574).
- L-Aspartate <=> D-Aspartate (R00491, EC 5.1.1.13). Catalysed by aspartate racemase: SAMEA4530647_0678.
- D-Glutamine => D-Glutamate. D-Glutamine + H2O <=> D-Glutamate + Ammonia (R01579, EC 3.5.1.2). Catalysed by glutaminase: glsA (SAMEA4530647_0460).
- D-Glutamate => UDP-N-acetylmuramoyl-L-alanyl-D-glutamate. ATP + UDP-N-acetylmuramoyl-L-alanine + D-Glutamate <=> ADP + Orthophosphate + UDP-N-acetylmuramoyl-L-alanyl-D-glutamate (R02783, EC 6.3.2.9). Catalysed by UDP-N-acetylmuramoylalanine--D-glutamate ligase: murD (SAMEA4530647_2352).
- N-Acetyl-D-glutamate <=> N-Acetyl-L-glutamate (R13097, EC 5.1.1.25). Catalysed by L-Ala-D/L-Glu epimerase / N-acetyl-D-glutamate racemase: SAMEA4530647_1766.
- L-Glutamate <=> D-Glutamate (R00260, EC 5.1.1.3). Catalysed by glutamate racemase: murI (SAMEA4530647_0118), SAMEA4530647_0266.
- meso-2,6-Diaminoheptanedioate => L-Lysine. meso-2,6-Diaminoheptanedioate <=> L-Lysine + CO2 (R00451, EC 4.1.1.20). Catalysed by diaminopimelate decarboxylase: lysA (SAMEA4530647_2161).
